NAD(+) biosynthesis in Oleispira antarctica RB-8

Class: Cofactor biosynthesis. Proteins placed by automatic annotation (unreviewed entries).

Sub-pathway: iminoaspartate from L-aspartate (oxidase route)
Step 1 of 1: L-aspartate oxidase (EC 1.4.3.16). Genes: nadB (OLEAN_C14550, R4YLI5)
  L-aspartate + O2 = iminosuccinate + H2O2 [RHEA:25876]

Sub-pathway: nicotinate D-ribonucleotide from quinolinate
Step 1 of 1: nicotinate-nucleotide diphosphorylase (carboxylating) (EC 2.4.2.19). Genes: nadC (OLEAN_C29880, R4YUW6)
  nicotinate beta-D-ribonucleotide + CO2 + diphosphate = quinolinate + 5-phospho-alpha-D-ribose 1-diphosphate + 2 H(+) [RHEA:12733]

Sub-pathway: deamido-NAD(+) from nicotinate D-ribonucleotide
Step 1 of 1: nicotinate-nucleotide adenylyltransferase (EC 2.7.7.18). Genes: nadD (OLEAN_C05240, R4YKC5)
  nicotinate beta-D-ribonucleotide + ATP + H(+) = deamido-NAD(+) + diphosphate [RHEA:22860]

Sub-pathway: NAD(+) from deamido-NAD(+) (L-Gln route)
Step 1 of 1: NAD(+) synthase (glutamine-hydrolyzing) (EC 6.3.5.1). Genes: nadE (OLEAN_C05970, R4YNP6)
  deamido-NAD(+) + L-glutamine + ATP + H2O = L-glutamate + AMP + diphosphate + NAD(+) + H(+) [RHEA:24384]

Not placed at a step:
Other members. Genes: nadA (OLEAN_C25300, R4YNP2)
